Clusters of the STRING functional association network
Organism: Solanum tuberosum
Each line gives the genes, then the name.

M0ZHX6_SOLTU, M0ZMW7_SOLTU, M1B4H3_SOLTU, M1B7R1_SOLTU, M1CHR3_SOLTU -> Mixed, incl. N-carbamoylputrescine amidase, and Amidase activity
M0ZPA9_SOLTU, M1BB01_SOLTU, M1BG07_SOLTU, M1BKV4_SOLTU, M1BNY6_SOLTU, M1C3C3_SOLTU, M1CCC6_SOLTU, M1CKN3_SOLTU -> Mixed, incl. Long-chain-alcohol oxidase activity, and Regulation of signaling receptor activity
M0ZSG0_SOLTU, M1A3K2_SOLTU, M1BPC1_SOLTU, M1BPC5_SOLTU, M1CCW3_SOLTU -> Cold-regulated 413 protein, and Heat shock factor
M0ZIQ5_SOLTU, M0ZKR6_SOLTU, M0ZL43_SOLTU, M0ZPZ2_SOLTU, M0ZUN0_SOLTU, M1A134_SOLTU, M1A622_SOLTU, M1AG20_SOLTU, M1ARJ8_SOLTU, M1ASR4_SOLTU, M1ASR8_SOLTU, M1ATM4_SOLTU, M1AXV8_SOLTU, M1B157_SOLTU, M1B307_SOLTU, M1B388_SOLTU, M1B6D6_SOLTU, C-PHYA, M1BAZ9_SOLTU, M1BCL5_SOLTU, M1BFT9_SOLTU, M1BGQ7_SOLTU, M1BK41_SOLTU, M1BMC0_SOLTU, M1BQ07_SOLTU, M1BRQ0_SOLTU, M1C7W5_SOLTU, M1CA37_SOLTU, M1CDM5_SOLTU, M1CEB3_SOLTU, POTPHYB2, M1CSG5_SOLTU, M1CV04_SOLTU, M1CVB0_SOLTU, M1CZA8_SOLTU, M1D3A6_SOLTU, M1D6G5_SOLTU, M1D6M4_SOLTU, M1DJ36_SOLTU, PHYA, PHYB -> Circadian rhythm - plant, and Phototransduction
M0ZIQ5_SOLTU, M0ZKR6_SOLTU, M0ZL43_SOLTU, M0ZPZ2_SOLTU, M1A134_SOLTU, M1A622_SOLTU, M1AG20_SOLTU, M1ASR4_SOLTU, M1ASR8_SOLTU, M1B157_SOLTU, M1B307_SOLTU, M1B388_SOLTU, M1B6D6_SOLTU, C-PHYA, M1BAZ9_SOLTU, M1BCL5_SOLTU, M1BFT9_SOLTU, M1BGQ7_SOLTU, M1BK41_SOLTU, M1BMC0_SOLTU, M1BQ07_SOLTU, M1BRQ0_SOLTU, M1C7W5_SOLTU, M1CDM5_SOLTU, M1CEB3_SOLTU, POTPHYB2, M1CSG5_SOLTU, M1CV04_SOLTU, M1CVB0_SOLTU, M1CZA8_SOLTU, M1D3A6_SOLTU, M1D6G5_SOLTU, M1D6M4_SOLTU, M1DJ36_SOLTU, PHYA, PHYB -> Circadian rhythm - plant, and PAS fold
M0ZIQ5_SOLTU, M0ZKR6_SOLTU, M0ZL43_SOLTU, M0ZPZ2_SOLTU, M1A134_SOLTU, M1A622_SOLTU, M1AG20_SOLTU, M1ASR4_SOLTU, M1ASR8_SOLTU, M1B157_SOLTU, M1B307_SOLTU, M1B388_SOLTU, M1B6D6_SOLTU, C-PHYA, M1BAZ9_SOLTU, M1BCL5_SOLTU, M1BFT9_SOLTU, M1BGQ7_SOLTU, M1BK41_SOLTU, M1BMC0_SOLTU, M1BQ07_SOLTU, M1BRQ0_SOLTU, M1C7W5_SOLTU, M1CEB3_SOLTU, POTPHYB2, M1CV04_SOLTU, M1CVB0_SOLTU, M1CZA8_SOLTU, M1D6G5_SOLTU, M1DJ36_SOLTU, PHYB -> Circadian rhythm - plant, and Phytochrome A/B/C/D/E-like, histidine-kinase-related domain
M0ZIQ5_SOLTU, M0ZKR6_SOLTU, M0ZPZ2_SOLTU, M1A134_SOLTU, M1A622_SOLTU, M1AG20_SOLTU, M1ASR4_SOLTU, M1ASR8_SOLTU, M1B157_SOLTU, M1B307_SOLTU, M1B388_SOLTU, M1B6D6_SOLTU, C-PHYA, M1BAZ9_SOLTU, M1BCL5_SOLTU, M1BFT9_SOLTU, M1BK41_SOLTU, M1BMC0_SOLTU, M1BQ07_SOLTU, M1BRQ0_SOLTU, M1CEB3_SOLTU, POTPHYB2, M1CV04_SOLTU, M1D6G5_SOLTU, M1DJ36_SOLTU, PHYB -> Circadian rhythm - plant, and Transcription factor PIF1-like, basic helix-loop-helix domain
M0ZIQ5_SOLTU, M1A134_SOLTU, M1A622_SOLTU, M1AG20_SOLTU, M1ASR4_SOLTU, M1ASR8_SOLTU, M1B157_SOLTU, M1B307_SOLTU, M1B388_SOLTU, M1BAZ9_SOLTU, M1BCL5_SOLTU, M1BFT9_SOLTU, M1BMC0_SOLTU, M1BQ07_SOLTU, M1BRQ0_SOLTU, M1CEB3_SOLTU, M1CV04_SOLTU, M1D6G5_SOLTU, PHYB -> Circadian rhythm - plant
M0ZIQ5_SOLTU, M1ASR4_SOLTU, M1ASR8_SOLTU, M1BAZ9_SOLTU, M1BCL5_SOLTU, M1BMC0_SOLTU, M1BQ07_SOLTU, M1BRQ0_SOLTU, M1CV04_SOLTU, M1D6G5_SOLTU -> Circadian rhythm - plant
M1ASR4_SOLTU, M1BCL5_SOLTU, M1BQ07_SOLTU, M1CV04_SOLTU, M1D6G5_SOLTU -> Circadian rhythm - plant
M1A622_SOLTU, M1AG20_SOLTU, M1B157_SOLTU, M1B388_SOLTU, M1BFT9_SOLTU -> Cryptochrome, plant, and E3 ubiquitin-protein ligase COP1
M0ZG01_SOLTU, M0ZJW3_SOLTU, TSF-2, M0ZVK3_SOLTU, M0ZVP9_SOLTU, M1A465_SOLTU, M1A7W5_SOLTU, M1AAE7_SOLTU, TSF-3, BBX1, M1AND5_SOLTU, M1AQ95_SOLTU, M1AUF8_SOLTU, LFY, M1B4W5_SOLTU, M1BBV5_SOLTU, M1BBV6_SOLTU, M1BI49_SOLTU, M1BMV1_SOLTU, M1BQ79_SOLTU, M1C7G1_SOLTU, M1C8W3_SOLTU, M1CAG7_SOLTU, TSF-4, M1DKL0_SOLTU, TSF -> Mixed, incl. Phosphatidylethanolamine-binding protein, and K-box region
M0ZJW3_SOLTU, TSF-2, M0ZVP9_SOLTU, M1A7W5_SOLTU, M1AAE7_SOLTU, TSF-3, BBX1, M1AQ95_SOLTU, M1AUF8_SOLTU, LFY, M1B4W5_SOLTU, M1BI49_SOLTU, M1CAG7_SOLTU, TSF-4, M1DKL0_SOLTU, TSF -> Mixed, incl. Phosphatidylethanolamine-binding, conserved site, and Terpenoid transport
M0ZJW3_SOLTU, TSF-2, M1AAE7_SOLTU, TSF-3, BBX1, M1AUF8_SOLTU, LFY, M1B4W5_SOLTU, TSF-4, M1DKL0_SOLTU, TSF -> Mixed, incl. Phosphatidylethanolamine-binding, conserved site, and Terpenoid transport
M1AAE7_SOLTU, TSF-3, BBX1, LFY, TSF-4, M1DKL0_SOLTU -> Mixed, incl. Phosphatidylethanolamine-binding, conserved site, and Zinc finger protein CONSTANS-like
M0ZVP9_SOLTU, M1A7W5_SOLTU, M1AQ95_SOLTU, M1BI49_SOLTU, M1CAG7_SOLTU -> Mixed, incl. Protein WUSCHEL-like, and K-box region
M0ZX76_SOLTU, M1A8A3_SOLTU, M1APU1_SOLTU, M1CS03_SOLTU, M1DT54_SOLTU -> Mixed, incl. RNA 3-terminal phosphate cyclase, and Noc4p-Nop14p complex
M0ZG01_SOLTU, M0ZVK3_SOLTU, M1A465_SOLTU, M1AND5_SOLTU, M1BBV5_SOLTU, M1BBV6_SOLTU, M1BMV1_SOLTU, M1BQ79_SOLTU, M1C7G1_SOLTU, M1C8W3_SOLTU -> Mixed, incl. Phosphatidylethanolamine-binding protein, and Transcription factor PIF3-like
M0ZVK3_SOLTU, M1BBV5_SOLTU, M1BBV6_SOLTU, M1BQ79_SOLTU, M1C7G1_SOLTU -> Phosphatidylethanolamine binding, and Plant bZIP transcription factors
BBX14, GWD3, M1BGT7_SOLTU, M1CMJ0_SOLTU, M1D4L6_SOLTU -> Starch binding domain, and CCT motif
M0ZRS5_SOLTU, M1A6U1_SOLTU, M1A8C8_SOLTU, M1B8E1_SOLTU, M1BH27_SOLTU, M1CFB6_SOLTU, M1CKA6_SOLTU, M1CKY6_SOLTU, M1CQV6_SOLTU, M1DB16_SOLTU -> Mixed, incl. Cold-regulated protein 27/28, and Protein BIG GRAIN 1-like
M0ZRS5_SOLTU, M1A6U1_SOLTU, M1A8C8_SOLTU, M1BH27_SOLTU, M1CFB6_SOLTU -> Cold-regulated protein 27/28, and Protein EARLY FLOWERING 4
M1B8E1_SOLTU, M1CKA6_SOLTU, M1CKY6_SOLTU, M1CQV6_SOLTU, M1DB16_SOLTU -> Mixed, incl. Protein BIG GRAIN 1-like, and Sugar transport
M0ZS47_SOLTU, M0ZUT7_SOLTU, M1B5K2_SOLTU, M1BP46_SOLTU, M1CQP4_SOLTU -> Protein-membrane adaptor activity, and SWIRM domain
M0ZG99_SOLTU, M0ZKW1_SOLTU, M1A2D0_SOLTU, M1ASV0_SOLTU, M1BI79_SOLTU, M1BI82_SOLTU, M1BQ16_SOLTU, M1BU01_SOLTU, M1BXW6_SOLTU, M1CBS4_SOLTU, M1CH62_SOLTU, M1CH65_SOLTU, M1CP89_SOLTU, M1CY43_SOLTU, M1D936_SOLTU, M1D9Z0_SOLTU, M1DBR2_SOLTU, M1DC32_SOLTU, M1DC55_SOLTU, M1DCL7_SOLTU, M1DEI3_SOLTU, M1DGE4_SOLTU, M1DGF8_SOLTU, M1DHB5_SOLTU, M1DKN2_SOLTU, M1DLK0_SOLTU, M1DLT4_SOLTU, M1DMP0_SOLTU, M1DU30_SOLTU, M1DV79_SOLTU, M1DVC5_SOLTU, M1DY31_SOLTU, M1E192_SOLTU -> MADS
M0ZG99_SOLTU, M1A2D0_SOLTU, M1BI79_SOLTU, M1BI82_SOLTU, M1BQ16_SOLTU, M1CBS4_SOLTU, M1CH62_SOLTU, M1CY43_SOLTU, M1D936_SOLTU, M1D9Z0_SOLTU, M1DBR2_SOLTU, M1DC32_SOLTU, M1DC55_SOLTU, M1DEI3_SOLTU, M1DGE4_SOLTU, M1DGF8_SOLTU, M1DHB5_SOLTU, M1DKN2_SOLTU, M1DLK0_SOLTU, M1DMP0_SOLTU, M1DU30_SOLTU, M1DV79_SOLTU, M1DVC5_SOLTU, M1DY31_SOLTU, M1E192_SOLTU -> MADS
M0ZG99_SOLTU, M1BI79_SOLTU, M1BI82_SOLTU, M1BQ16_SOLTU, M1CH62_SOLTU, M1CY43_SOLTU, M1D936_SOLTU, M1D9Z0_SOLTU, M1DBR2_SOLTU, M1DC32_SOLTU, M1DC55_SOLTU, M1DEI3_SOLTU, M1DKN2_SOLTU, M1DLK0_SOLTU, M1DMP0_SOLTU, M1DU30_SOLTU, M1DV79_SOLTU, M1DVC5_SOLTU, M1DY31_SOLTU, M1E192_SOLTU -> MADS
M0ZG99_SOLTU, M1CH62_SOLTU, M1CY43_SOLTU, M1DBR2_SOLTU, M1DEI3_SOLTU, M1DKN2_SOLTU, M1DLK0_SOLTU, M1DU30_SOLTU, M1DVC5_SOLTU, M1DY31_SOLTU, M1E192_SOLTU -> Mixed, incl. MADS SRF-like, and Pollen maturation
M1CH62_SOLTU, M1CY43_SOLTU, M1DKN2_SOLTU, M1DU30_SOLTU, M1DVC5_SOLTU -> Mixed, incl. Pollen maturation, and MADS SRF-like
M1BI79_SOLTU, M1BI82_SOLTU, M1BQ16_SOLTU, M1D936_SOLTU, M1D9Z0_SOLTU, M1DC32_SOLTU, M1DC55_SOLTU, M1DMP0_SOLTU -> Floral meristem determinacy, and MADS
M1A2D0_SOLTU, M1CBS4_SOLTU, M1DGE4_SOLTU, M1DGF8_SOLTU, M1DHB5_SOLTU -> MADS SRF-like, and MADS MEF2-like
M0ZKW1_SOLTU, M1BU01_SOLTU, M1BXW6_SOLTU, M1CH65_SOLTU, M1CP89_SOLTU, M1DCL7_SOLTU -> Sulphate anion transporter, conserved site, and MADS
M0ZFZ9_SOLTU, M0ZGN7_SOLTU, M0ZLS0_SOLTU, M0ZP50_SOLTU, M0ZVL6_SOLTU, M0ZY32_SOLTU, M1A2K0_SOLTU, M1A732_SOLTU, M1ABK9_SOLTU, MADS16, M1BGD1_SOLTU, M1BZC3_SOLTU, M1C2V7_SOLTU, M1CAG6_SOLTU, M1CB92_SOLTU, M1CEC2_SOLTU, M1CIV1_SOLTU, M1CP54_SOLTU, M1D693_SOLTU, M1DTB5_SOLTU, M1DZZ9_SOLTU, def4, POTM1-1 -> MADS MEF2-like, and Stamen formation
M0ZGN7_SOLTU, M0ZLS0_SOLTU, M0ZP50_SOLTU, M0ZVL6_SOLTU, M1A2K0_SOLTU, M1A732_SOLTU, M1ABK9_SOLTU, MADS16, M1BGD1_SOLTU, M1BZC3_SOLTU, M1C2V7_SOLTU, M1CAG6_SOLTU, M1CB92_SOLTU, M1CEC2_SOLTU, M1CP54_SOLTU, M1DZZ9_SOLTU, def4, POTM1-1 -> Transcription factor, K-box, and Stamen formation
M0ZGN7_SOLTU, M0ZP50_SOLTU, M1A2K0_SOLTU, M1ABK9_SOLTU, MADS16, M1BGD1_SOLTU, M1BZC3_SOLTU, M1CB92_SOLTU, M1CEC2_SOLTU, def4, POTM1-1 -> Transcription factor, K-box
M1ABK9_SOLTU, M1BGD1_SOLTU, M1BZC3_SOLTU, M1CEC2_SOLTU, def4 -> Stamen formation, and K-box region
M0ZLS0_SOLTU, M0ZVL6_SOLTU, M1A732_SOLTU, M1C2V7_SOLTU, M1CP54_SOLTU -> MADS MEF2-like
M0ZRF3_SOLTU, M1A2B3_SOLTU, M1A8X3_SOLTU, M1BFP4_SOLTU, M1C1S7_SOLTU -> Dehiscence, and Non-haem dioxygenase in morphine synthesis N-terminal
M0ZNA1_SOLTU, M1AF77_SOLTU, M1AJJ0_SOLTU, M1B7H1_SOLTU, M1BCE1_SOLTU, M1BJJ4_SOLTU, M1CFN9_SOLTU, AP1, M1DYD1_SOLTU, Lea -> Mixed, incl. DNAJC17, RNA recognition motif, and Meiotic sister chromatid cohesion
M1AF77_SOLTU, M1B7H1_SOLTU, M1CFN9_SOLTU, AP1, Lea -> Mixed, incl. Late embryogenesis abundant protein, and RNA recognition motif. (a.k.a. RRM, RBD, or RNP domain)
